Tetrahydrofolate interconversion in Metamycoplasma orale

Class: One-carbon metabolism. Proteins placed by automatic annotation (unreviewed entries).

Member: glycine hydroxymethyltransferase (EC 2.1.2.1). Genes: glyA (NCTC10112_00436, A0A448ZX52)
  (6R)-5,10-methylene-5,6,7,8-tetrahydrofolate + glycine + H2O = (6S)-5,6,7,8-tetrahydrofolate + L-serine [RHEA:15481]
Member: methylenetetrahydrofolate dehydrogenase (NADP(+)) (EC 1.5.1.5); methenyltetrahydrofolate cyclohydrolase (EC 3.5.4.9). Genes: folD (NCTC10112_00210, A0A448ZVY5)
  (6R)-5,10-methylene-5,6,7,8-tetrahydrofolate + NADP(+) = (6R)-5,10-methenyltetrahydrofolate + NADPH [RHEA:22812]
  (6R)-5,10-methenyltetrahydrofolate + H2O = (6R)-10-formyltetrahydrofolate + H(+) [RHEA:23700]
